A KEGG organism pathway
Organism: Enterococcus sp. SB12 (Prokaryotes > Bacteria > Bacilli > Enterococcus)
The steps and any description are KEGG's general ones. This genome's genes are matched to them by orthology.
Only part of this genome's gene assignments is listed here.

Reactions
- Adenylyl-[sulfur-carrier protein] => Thiocarboxy-[sulfur-carrier protein]. [Enzyme]-S-sulfanylcysteine + Adenylyl-[sulfur-carrier protein] + Reduced acceptor <=> AMP + Thiocarboxy-[sulfur-carrier protein] + [Enzyme]-cysteine + Acceptor (R07461, EC 2.8.1.4). Catalysed by tRNA uracil 4-sulfurtransferase: thiI (RBL01_009505).
- 4-Amino-2-methyl-5-(phosphooxymethyl)pyrimidine => 4-Amino-5-hydroxymethyl-2-methylpyrimidine diphosphate. ATP + 4-Amino-2-methyl-5-(phosphooxymethyl)pyrimidine <=> ADP + 4-Amino-5-hydroxymethyl-2-methylpyrimidine diphosphate (R04509, EC 2.7.4.7). Catalysed by hydroxymethylpyrimidine/phosphomethylpyrimidine kinase: thiD (RBL01_008115).
- Thiamin monophosphate => Thiamine. Thiamin monophosphate + H2O <=> Thiamine + Orthophosphate (R02135, EC 3.1.3.100). Catalysed by ribosome biogenesis GTPase / thiamine phosphate phosphatase: rsgA (RBL01_011875).
- 4-Amino-5-hydroxymethyl-2-methylpyrimidine => 4-Amino-2-methyl-5-(phosphooxymethyl)pyrimidine. ATP + 4-Amino-5-hydroxymethyl-2-methylpyrimidine <=> ADP + 4-Amino-2-methyl-5-(phosphooxymethyl)pyrimidine (R03471, EC 2.7.1.49). Catalysed by hydroxymethylpyrimidine/phosphomethylpyrimidine kinase: thiD.
- Thiamin diphosphate => Thiamin monophosphate. Thiamin diphosphate + H2O <=> Thiamin monophosphate + Orthophosphate (R00615, EC 3.6.1.-). Catalysed by ribosome biogenesis GTPase / thiamine phosphate phosphatase: rsgA.

This pathway is Thiamine metabolism - Enterococcus sp. SB12.
KEGG pathway enq00730
Class: Metabolism > Metabolism of cofactors and vitamins
